Galactose metabolism in Glycomyces paridis

Class: Carbohydrate metabolism. Proteins placed by automatic annotation (unreviewed entries).

Member: UDP-glucose--hexose-1-phosphate uridylyltransferase (EC 2.7.7.12). Genes: galT (E9998_24350, A0A4S8NVY7)
  alpha-D-galactose 1-phosphate + UDP-alpha-D-glucose = alpha-D-glucose 1-phosphate + UDP-alpha-D-galactose [RHEA:13989]
Member: UDP-glucose 4-epimerase (EC 5.1.3.2). Genes: galE (E9998_24355, A0A4S8P2G6)
  UDP-alpha-D-glucose = UDP-alpha-D-galactose [RHEA:22168]
